# Cell cycle organisation > DNA replication > maturation > flap structure-specific endonuclease (FEN1)

Organism: Ananas comosus
Source: MapMan bin assignment (PLAZA 5.0)

Genes assigned to this bin (1):
- Aco000704

Identifier: 13.2.4.2
Parent bin: Cell cycle organisation > DNA replication > maturation
